# Lipid metabolism > glycerolipid biosynthesis > phosphatidylcholine > choline homeostasis > choline kinase

Organism: Coffea canephora
Source: MapMan bin assignment (PLAZA 5.0)

Genes assigned to this bin (2):
- Cc09_g07310
- Cc10_g15350

Identifier: 5.2.5.5.2
Parent bin: Lipid metabolism > glycerolipid biosynthesis > phosphatidylcholine > choline homeostasis
